ADCYAP1
Organism: Gallus gallus
Protein name: Glucagon family neuropeptides

Receptors in cell-cell communication lists:
- ADCYAP1R1: listed by ConnectomeDB2025; inferred from the human pair; PMID 10100920, 10583729, 11931347, 12429744, 16930633, 8146174, 8253796, 8703026
- SCTR: listed by ConnectomeDB2025; inferred from the human pair; PMID 1335692
- VIPR1: listed by ConnectomeDB2025; inferred from the human pair; PMID 11897681, 16930633, 8791009, 9928018
- VIPR2: listed by ConnectomeDB2025; inferred from the human pair; PMID 16930633, 9928018